tRNA modification in Desulfitobacterium hafniense Y51

Genome GCF_000010045.1 (Clostridia); 37 of 67 orthologous groups present.

- DusA, tRNA-dihydrouridine synthase (COG0042; EC 1.3.1.91): DSY_RS01175 (WP_015942604.1, 321 aa)
  (1) 5,6-dihydrouridine(20) in tRNA + NADP(+) = uridine(20) in tRNA + NADPH + H(+). (2) 5,6-dihydrouridine(20) in tRNA + NAD(+) = uridine(20) in tRNA + NADH + H(+)
- MiaA, tRNA A37 N6-isopentenylltransferase MiaA (COG0324; EC 2.5.1.75): DSY_RS08470 (WP_005811584.1, 314 aa)
  adenosine(37) in tRNA + dimethylallyl diphosphate = N(6)-dimethylallyladenosine(37) in tRNA + diphosphate
- MiaB, tRNA A37 methylthiotransferase MiaB (COG0621; EC 2.8.4.3): DSY_RS08505 (WP_005811605.1, 447 aa), DSY_RS10420 (WP_026198793.1, 442 aa), DSY_RS16690 (WP_005816469.1, 439 aa)
  N(6)-dimethylallyladenosine(37) in tRNA + (sulfur carrier)-SH + AH2 + 2 S-adenosyl-L-methionine = 2-methylsulfanyl-N(6)-dimethylallyladenosine(37) in tRNA + (sulfur carrier)-H + 5'-deoxyadenosine + L-methionine + A + S-adenosyl-L-homocysteine + 2 H(+)
- TsaB, tRNA A37 threonylcarbamoyladenosine modification protein TsaB (COG1214): DSY_RS21120 (WP_005817349.1, 238 aa)
- TsaC, tRNA A37 threonylcarbamoyladenosine synthetase subunit TsaC/SUA5/YrdC (COG0009; EC 2.7.7.87): DSY_RS26195 (WP_041272791.1, 351 aa)
  L-threonine + hydrogencarbonate + ATP = L-threonylcarbamoyladenylate + diphosphate + H2O
- TsaD, tRNA A37 threonylcarbamoyltransferase TsaD (COG0533; EC 2.3.1.234): DSY_RS12700 (WP_041272419.1, 317 aa), DSY_RS21110 (WP_015943403.1, 339 aa)
  L-threonylcarbamoyladenylate + adenosine(37) in tRNA = N(6)-L-threonylcarbamoyladenosine(37) in tRNA + AMP + H(+)
- TsaE, tRNA A37 threonylcarbamoyladenosine biosynthesis protein TsaE (COG0802): DSY_RS21125 (WP_005817350.1, 167 aa)
- TcdA, tRNA A37 threonylcarbamoyladenosine dehydratase (COG1179): DSY_RS21245 (WP_026184121.1, 255 aa)
- TrmB, tRNA G46 N7-methylase TrmB (COG0220; EC 2.1.1.33): DSY_RS10640 (WP_011459987.1, 216 aa)
  guanosine(46) in tRNA + S-adenosyl-L-methionine = N(7)-methylguanosine(46) in tRNA + S-adenosyl-L-homocysteine
- TrmD, tRNA G37 N-methylase TrmD (COG0336; EC 2.1.1.228): DSY_RS13925 (WP_041272440.1, 263 aa)
  guanosine(37) in tRNA + S-adenosyl-L-methionine = N(1)-methylguanosine(37) in tRNA + S-adenosyl-L-homocysteine + H(+)
- MnmA, tRNA U34 2-thiouridine synthase MnmA/TrmU, contains the PP-loop ATPase domain (COG0482; EC 2.8.1.13): DSY_RS13030 (WP_011460325.1, 370 aa)
  S-sulfanyl-L-cysteinyl-[protein] + uridine(34) in tRNA + AH2 + ATP = 2-thiouridine(34) in tRNA + L-cysteinyl-[protein] + A + AMP + diphosphate + H(+)
- MnmE, tRNA U34 5-carboxymethylaminomethyl modifying GTPase MnmE/TrmE (COG0486): DSY_RS26805 (WP_011462330.1, 459 aa)
- MnmG, tRNA U34 5-carboxymethylaminomethyl modifying enzyme MnmG/GidA (COG0445): DSY_RS26800 (WP_011462329.1, 637 aa)
- PcnB, tRNA nucleotidyltransferase/poly(A) polymerase (COG0617; EC 2.7.7.72): DSY_RS06880 (WP_041272301.1, 529 aa), DSY_RS12335 (WP_011460226.1, 873 aa)
  a tRNA precursor + 2 CTP + ATP = a tRNA with a 3' CCA end + 3 diphosphate
- QueA, S-adenosylmethionine:tRNA-ribosyltransferase-isomerase (queuine synthetase) (COG0809; EC 2.4.99.17): DSY_RS13240 (WP_011460358.1, 341 aa)
  7-aminomethyl-7-carbaguanosine(34) in tRNA + S-adenosyl-L-methionine = epoxyqueuosine(34) in tRNA + adenine + L-methionine + 2 H(+)
- QueC, 7-cyano-7-deazaguanine synthase (queuosine biosynthesis) (COG0603; EC 6.3.4.20): DSY_RS10955 (WP_041272362.1, 233 aa), DSY_RS26860 (WP_011459221.1, 220 aa)
  7-carboxy-7-carbaguanine + NH4(+) + 2 ATP = 7-cyano-7-carbaguanine + 2 AMP + 2 diphosphate + 2 H(+)
- QueG, Epoxyqueuosine reductase QueG (queuosine biosynthesis) (COG1600; EC 1.17.99.6): DSY_RS06895 (WP_011459613.1, 387 aa), DSY_RS07215 (WP_242662043.1, 324 aa), DSY_RS15180 (WP_011460641.1, 551 aa)
  epoxyqueuosine(34) in tRNA + AH2 = queuosine(34) in tRNA + A + H2O
- SelU, tRNA 2-selenouridine synthase SelU, contains rhodanese domain (COG2603; EC 2.5.1.-): DSY_RS10450 (WP_005812887.1, 359 aa)
- SpoU, tRNA G18 (ribose-2'-O)-methylase SpoU (COG0566; EC 2.1.1.34): DSY_RS01505 (WP_005808211.1, 271 aa), DSY_RS02465 (WP_011459087.1, 246 aa), DSY_RS23275 (WP_011461790.1, 275 aa)
  guanosine(18) in tRNA + S-adenosyl-L-methionine = 2'-O-methylguanosine(18) in tRNA + S-adenosyl-L-homocysteine + H(+)
- TadA, tRNA(Arg) A34 adenosine deaminase TadA (COG0590; EC 3.5.4.33): DSY_RS00055 (WP_005815124.1, 148 aa)
  adenosine(34) in tRNA + H2O + H(+) = inosine(34) in tRNA + NH4(+)
- RluF, tRNA(Tyr)-35 pseudouridylate synthase RluF (COG1187): DSY_RS12280 (WP_011460221.1, 257 aa)
- Tgt, Queuine/archaeosine tRNA-ribosyltransferase (COG0343; EC 2.4.2.29): DSY_RS13235 (WP_015944694.1, 372 aa)
  7-aminomethyl-7-carbaguanine + guanosine(34) in tRNA = 7-aminomethyl-7-carbaguanosine(34) in tRNA + guanine
- TilS, tRNA(Ile)-lysidine synthase TilS/MesJ or tRNA-C32 2-thiocytidine synthase TtcA (COG0037; EC 6.3.4.19;EC 2.8.1.-): DSY_RS01090 (WP_011458943.1, 472 aa)
  cytidine(34) in tRNA(Ile2) + L-lysine + ATP = lysidine(34) in tRNA(Ile2) + AMP + diphosphate + H(+)
- Trm4, tRNA-C34 or C48 C5-methylase Trm4/Trm9 (COG0144; EC:2.1.1.229;EC 2.1.1.-): DSY_RS14425 (WP_011460525.1, 453 aa)
  5-(carboxymethyl)uridine(34) in tRNA + S-adenosyl-L-methionine = 5-(2-methoxy-2-oxoethyl)uridine(34) in tRNA + S-adenosyl-L-homocysteine
- TrmA, tRNA/tmRNA/rRNA uracil-C5-methylase, TrmA/RlmC/RlmD family (COG2265; EC 2.1.1.35;EC 2.1.1.189;EC 2.1.1.190): DSY_RS20020 (WP_011461354.1, 446 aa)
  uridine(54) in tRNA + S-adenosyl-L-methionine = 5-methyluridine(54) in tRNA + S-adenosyl-L-homocysteine + H(+); uridine(747) in 23S rRNA + S-adenosyl-L-methionine = 5-methyluridine(747) in 23S rRNA + S-adenosyl-L-homocysteine + H(+); uridine(1939) in 23S rRNA + S-adenosyl-L-methionine = 5-methyluridine(1939) in 23S rRNA + S-adenosyl-L-homocysteine + H(+)
- TrmFO, Folate-dependent tRNA-U54 methylase TrmFO/GidA (COG1206; EC 2.1.1.74): DSY_RS13720 (WP_005813284.1, 437 aa)
  (1) uridine(54) in tRNA + (6R)-5,10-methylene-5,6,7,8-tetrahydrofolate + NADH + H(+) = 5-methyluridine(54) in tRNA + (6S)-5,6,7,8-tetrahydrofolate + NAD(+). (2) uridine(54) in tRNA + (6R)-5,10-methylene-5,6,7,8-tetrahydrofolate + NADPH + H(+) = 5-methyluridine(54) in tRNA + (6S)-5,6,7,8-tetrahydrofolate + NADP(+)
- Dcm, tRNA-C38 C5-methylase DNMT2/TRDMT1 (COG0270; EC 2.1.1.204): DSY_RS00235 (WP_041272166.1, 722 aa)
  cytidine(38) in tRNA + S-adenosyl-L-methionine = 5-methylcytidine(38) in tRNA + S-adenosyl-L-homocysteine + H(+)
- CmoM, tRNA-U34 5-carboxymethoxyuridine methylase CmoM (COG2227; EC:2.1.1.-): DSY_RS05380 (WP_005814096.1, 242 aa), DSY_RS05800 (WP_005814256.1, 237 aa), DSY_RS20090 (WP_011461365.1, 204 aa), DSY_RS23550 (WP_005807841.1, 192 aa)
- TapT, tRNA-U47 aminocarboxypropyltransferase TapT (COG1187; EC:2.5.1.25): DSY_RS12280 (WP_011460221.1, 257 aa)
  a uridine in tRNA + S-adenosyl-L-methionine = a 3-[(3S)-3-amino-3-carboxypropyl]uridine in tRNA + S-methyl-5'-thioadenosine + H(+)
- TrmK, tRNA-A22 N1-methylase (COG2384; EC 2.1.1.217): DSY_RS16260 (WP_041272518.1, 265 aa)
  adenosine(22) in tRNA + S-adenosyl-L-methionine = N(1)-methyladenosine(22) in tRNA + S-adenosyl-L-homocysteine + H(+)
- TrmL, tRNA(Leu) C34 or U34 (ribose-2'-O)-methylase TrmL, contains SPOUT domain (COG0219; EC 2.1.1.207): DSY_RS06950 (WP_005814644.1, 155 aa)
  (1) cytidine(34) in tRNA + S-adenosyl-L-methionine = 2'-O-methylcytidine(34) in tRNA + S-adenosyl-L-homocysteine + H(+). (2) 5-carboxymethylaminomethyluridine(34) in tRNA(Leu) + S-adenosyl-L-methionine = 5-carboxymethylaminomethyl-2'-O-methyluridine(34) in tRNA(Leu) + S-adenosyl-L-homocysteine + H(+)
- TrmO, tRNA (Thr-GGU) A37 N6-methylase (COG1720; EC 2.1.1.-): DSY_RS00495 (WP_011458878.1, 135 aa), DSY_RS06140 (WP_011459538.1, 233 aa), DSY_RS21440 (WP_011461530.1, 197 aa)
- TrmR, tRNA 5-hydroxyU34 O-methylase TrmR/YrrM (COG4122; EC 2.1.1.-): DSY_RS17210 (WP_011460932.1, 228 aa)
- Trm14, tRNA-G6 N2-methylase Trm14 (COG0116; EC 2.1.1.256): DSY_RS11080 (WP_242662066.1, 389 aa)
  guanosine(6) in tRNA + S-adenosyl-L-methionine = N(2)-methylguanosine(6) in tRNA + S-adenosyl-L-homocysteine + H(+)
- TruA, tRNA-U38,U39,U40 pseudouridine synthase TruA (COG0101; EC 5.4.99.12): DSY_RS02800 (WP_011459121.1, 271 aa)
  uridine(38/39/40) in tRNA = pseudouridine(38/39/40) in tRNA
- TruB, tRNA-U55 pseudouridine synthase TruB (COG0130; EC 5.4.99.25): DSY_RS13520 (WP_015944714.1, 294 aa)
  uridine(55) in tRNA = pseudouridine(55) in tRNA
- Tyw1, Wyosine [tRNA(Phe)-imidazoG37] synthetase (COG0731; EC 4.1.3.44): DSY_RS29255 (WP_242661992.1, 120 aa)
  N(1)-methylguanosine(37) in tRNA(Phe) + pyruvate + S-adenosyl-L-methionine = 4-demethylwyosine(37) in tRNA(Phe) + 5'-deoxyadenosine + L-methionine + CO2 + H2O
Not found in this genome: MiaE (COG4445), Bud32 (COG3642), Pcc1 (COG2892), Trm11 (COG1041), MnmC (COG4121), QueD (COG0720), QueE (COG0602), QueFC (COG0780), CCA1 (COG1746), Cgi121 (COG1617), Gcd14 (COG2519), Pus10 (COG1258), SEN2 (COG1676), Tan1 (COG1818), Thg1 (COG4021), TiaS (COG1571), TmcA (COG1444), TmcAL (COG1323), Trl1 (COG5324), Trm5 (COG2520), Trm7 (COG0293), TrmJ (COG0565), CmoB (COG0500), TrmN6 (COG4123), TrmY (COG1901), Trm1 (COG1867), Trm10 (COG2419), TruD (COG0585), Tyw3 (COG1590),  (COG2117)
